A KEGG organism pathway
Organism: Allomicrovenator marinus (Prokaryotes > Bacteria > Deltaproteobacteria > Allomicrovenator)
Projected from a reference pathway through KEGG orthologs, so not all of it need apply to this organism.

Reactions:
  L-Aspartate => 4-Phospho-L-aspartate. ATP + L-Aspartate <=> ADP + 4-Phospho-L-aspartate (R00480, EC 2.7.2.4). Catalysed by aspartate kinase: FRD01_23580; bifunctional aspartokinase / homoserine dehydrogenase 1: thrA (FRD01_13170); bifunctional diaminopimelate decarboxylase / aspartate kinase: FRD01_07565.
  Sulfate => Adenylyl sulfate. ATP + Sulfate <=> Diphosphate + Adenylyl sulfate (R00529, EC 2.7.7.4). Catalysed by sulfate adenylyltransferase subunit 2: cysD (FRD01_08740).
  Pyruvate + L-Aspartate 4-semialdehyde => (2S,4S)-4-Hydroxy-2,3,4,5-tetrahydrodipicolinate. L-Aspartate 4-semialdehyde + Pyruvate <=> (2S,4S)-4-Hydroxy-2,3,4,5-tetrahydrodipicolinate + H2O (R10147, EC 4.3.3.7). Catalysed by 4-hydroxy-tetrahydrodipicolinate synthase: FRD01_00935.
  (2S,4S)-4-Hydroxy-2,3,4,5-tetrahydrodipicolinate => 2,3,4,5-Tetrahydrodipicolinate. 2,3,4,5-Tetrahydrodipicolinate + NAD+ + H2O <=> (2S,4S)-4-Hydroxy-2,3,4,5-tetrahydrodipicolinate + NADH + H+ (R04198, EC 1.17.1.8). Catalysed by 4-hydroxy-tetrahydrodipicolinate reductase: FRD01_00930.
  (2S,4S)-4-Hydroxy-2,3,4,5-tetrahydrodipicolinate => 2,3,4,5-Tetrahydrodipicolinate. 2,3,4,5-Tetrahydrodipicolinate + NADP+ + H2O <=> (2S,4S)-4-Hydroxy-2,3,4,5-tetrahydrodipicolinate + NADPH + H+ (R04199, EC 1.17.1.8). Catalysed by 4-hydroxy-tetrahydrodipicolinate reductase: FRD01_00930.

Other genes on the map:
  FRD01_15215: aspartate-semialdehyde dehydrogenase [K00133; EC 1.2.1.11]

The pathway described above: Monobactam biosynthesis - Allomicrovenator marinus
KEGG pathway bbae00261
Class: Metabolism > Biosynthesis of other secondary metabolites
